Organism: Zea mays CML69
Source: MaizeGDB_E2P2_CML69 E2P2 pathway table (computationally predicted pathway/genome database)

Reactions in order:
1. H+ + sulfate + ATP => adenosine 5'-phosphosulfate + diphosphate (EC 2.7.7.4)
   enzyme: sulfate adenylyltransferase, encoded by Zm00020ab057430, Zm00020ab090560, Zm00020ab171040, Zm00020ab218090, Zm00020ab260680, Zm00020ab430550
2. adenosine 5'-phosphosulfate + ATP => H+ + 3'-phosphoadenylyl-sulfate + ADP (EC 2.7.1.25)
   enzyme: adenylyl-sulfate kinase, encoded by Zm00020ab108060, Zm00020ab167890, Zm00020ab329510, Zm00020ab406340

Genes (10): Zm00020ab057430, Zm00020ab090560, Zm00020ab171040, Zm00020ab218090, Zm00020ab260680, Zm00020ab430550, Zm00020ab108060, Zm00020ab167890, Zm00020ab329510, Zm00020ab406340

This is the pathway sulfate activation for sulfonation

Identifier: PWY-5340
Synonyms: sulfation pathway
Pathway class: Sulfur Compound Metabolism; Metabolite Activation
Evidence in the reference record: experimental

Summary (from the reference record of this pathway):
General Background The sulfonation of biological compounds (sulfoconjugation) is a fundamental metabolic process, in which a sulfate group is added to an oxygen moiety to form a sulfate ester bond. The sulfonation of biomolecules occurs widely and results in a dramatic change in the physicochemical property of the sulfonated compounds. Sulfonated macromolecules such as a glycosaminoglycan, heparin or a glucosinolate are involved in many important processes, such as cell adhesion, hemostasis, the viscoelastic properties of connective tissue, and plant defense mechanisms. The sulfonation of tyrosine residues has been established as a post-translational modification for many secretory and membrane proteins (see MONOMER-12487) and sulfated versions of lipids such as sphingolipids and galactoglycerolipids are found in the brain, peripheral nerves, and reproductive tissues of mammals. In addition, sulfoconjugation is important in the biotransformation of many low molecular weight compounds such as neurotransmitters and hormones, including catecholamines, iodothyronines, and steroids, and in the production of plant secondary metabolites, such as glucosinolates. Another role for sulfonation is the detoxification and removal of drugs and xenobiotics compounds [PMID 9668121]. About This Pathway In the course of sulfonation, inorganic sulfate must be activated prior to being transferred to an acceptor molecule [PMID 13851709]. In many organisms, including plants and mammals, 3'-phosphoadenylyl-sulfate (PAPS) is used as the universal sulfonate donor for all sulfotransferase reactions [PMID 13575436, 6107250]. The activation of inorganic sulfate to form PAPS is achieved by the concerted action of two enzymes. The first step is catalyzed by CPLX0-7428 (also known as ATP-sulfurylase) and involves the reaction of inorganic sulfate with ATP to form adenosine 5'-phosphosulfate (APS) and inorganic pyrophosphate (PPi). This enzyme has an unfavorable equilibrium (Keq ~ 10^-7 M) in the direction of APS formation, and it has been postulated that the reaction is driven by the hydrolysis of PPi by a ubiquitous inorganic pyrophosphatase [PMID 2821345]. In Escherichia coli K12 it was found that the enzymes couples the formation of APS to hydrolysis of GTP [PMID 8117661]. The second step is catalyzed by CPLX0-7428 and involves the reaction of APS with ATP to form PAPS and ADP. It should be mentioned that in plants most of the APS is used for biosynthesis of L-cysteine and L-methionine via the further reduction of APS to sulfide (see sulfate reduction II (assimilatory)). In mammals, however, all of the APS is converted to PAPS and used for sulfonation. In bacteria, fungi, yeast and plants the two enzymes are found as separate polypeptide chains. In mammals the enzymes are physically linked on a single bifunctional protein [PMID 8180221]. For an extensive list of sulfonation reactions using 3'-phosphoadenylyl-sulfate, please look at that compound's page.
